Organism: Streptomyces marincola. Proteins placed by automatic annotation (unreviewed entries).

Sub-pathway: (S)-ureidoglycolate from allantoate (aminidohydrolase route)
Step 1 of 1: allantoicase (EC 3.5.3.4). Genes: alc (CAG99_03165, A0A1W7CT72)
  allantoate + H2O = (S)-ureidoglycolate + urea [RHEA:11016]

Pathway: (S)-allantoin degradation (nitrogen metabolism) in Streptomyces marincola.
